Propanoate metabolism - Mugil cephalus (flathead mullet)
KEGG pathway mcep00640
Organism: Mugil cephalus (flathead mullet) (Eukaryotes > Animals > Fishes > other Teleostei)
Projected from a reference pathway through KEGG orthologs, so not all of it need apply to this organism.
Class: Metabolism > Carbohydrate metabolism

Propanoyl-CoA metabolism, propanoyl-CoA => succinyl-CoA (module M00741, complete in this genome)
Step 1: Propanoyl-CoA => (S)-Methylmalonyl-CoA. ATP + Propanoyl-CoA + HCO3- <=> ADP + Orthophosphate + (S)-Methylmalonyl-CoA (R01859, EC 6.4.1.3). Catalysed by propionyl-CoA carboxylase alpha subunit: pcca (125019090); propionyl-CoA carboxylase beta subunit: pccb (125023345).
Step 2: (S)-Methylmalonyl-CoA <=> (R)-Methylmalonyl-CoA. (R)-Methylmalonyl-CoA <=> (S)-Methylmalonyl-CoA (R02765, EC 5.1.99.1). Catalysed by methylmalonyl-CoA/ethylmalonyl-CoA epimerase: mcee (125005423).
Step 3: (R)-Methylmalonyl-CoA <=> Succinyl-CoA (R00833, EC 5.4.99.2). Catalysed by methylmalonyl-CoA mutase: mmut (124999155).

Malonate semialdehyde pathway, propanoyl-CoA => acetyl-CoA (module M00013, partly present)
Step 1: Propanoyl-CoA <=> Propenoyl-CoA. Electron-transferring flavoprotein + Propanoyl-CoA <=> Reduced electron-transferring flavoprotein + Propenoyl-CoA (R04432, EC 1.3.8.1). Catalysed by butyryl-CoA dehydrogenase: acads (124996163). Alternatively: Propanoyl-CoA + Oxygen <=> Propenoyl-CoA + Hydrogen peroxide (R12356, EC 1.3.3.6). Catalysed by acyl-CoA oxidase: acox1 (125004608), acox3 (125022470).
Step 2: Propenoyl-CoA <=> 3-Hydroxypropionyl-CoA. 3-Hydroxypropionyl-CoA <=> Propenoyl-CoA + H2O (R03045, EC 4.2.1.17). Catalysed by enoyl-CoA hydratase: echs1 (125019312); enoyl-CoA hydratase / 3-hydroxyacyl-CoA dehydrogenase / 3,2-trans-enoyl-CoA isomerase: ehhadh (125018015); enoyl-CoA hydratase / long-chain 3-hydroxyacyl-CoA dehydrogenase: hadhab (125023173).
Step 3: 3-Hydroxypropionyl-CoA => 3-Hydroxypropanoate. 3-Hydroxypropanoate + CoA <=> 3-Hydroxypropionyl-CoA + H2O (R03158, EC 3.1.2.4). Catalysed by 3-hydroxyisobutyryl-CoA hydrolase: hibch (125018112).
Step 4: 3-Hydroxypropanoate <=> 3-Oxopropanoate. Reaction R01608. No gene is listed for this step.
Step 5: 3-Oxopropanoate => Acetyl-CoA. 3-Oxopropanoate + CoA + NAD+ <=> Acetyl-CoA + CO2 + NADH + H+ (R00705, EC 1.2.1.18, 1.2.1.27). Catalysed by malonate-semialdehyde dehydrogenase (acetylating) / methylmalonate-semialdehyde dehydrogenase: 124998974, aldh6a1 (125023670). Alternatively: 3-Oxopropanoate + CoA + NADP+ <=> Acetyl-CoA + CO2 + NADPH + H+ (R00706, EC 1.2.1.18). Catalysed by malonate-semialdehyde dehydrogenase (acetylating) / methylmalonate-semialdehyde dehydrogenase: 124998974, aldh6a1.

Further reactions
* Propanoyl-CoA <=> Propionyladenylate. Propionyladenylate + CoA <=> AMP + Propanoyl-CoA (R00926, EC 6.2.1.1, 6.2.1.17). Catalysed by acetyl-CoA synthetase: acss1 (124999204), acss2 (125008007), acss2l (125010305); propionyl-CoA synthetase: acss3 (124999974).
* Propionyladenylate <=> Propanoate. ATP + Propanoate <=> Diphosphate + Propionyladenylate (R01354, EC 6.2.1.1, 6.2.1.17). Catalysed by acetyl-CoA synthetase: acss1, acss2, acss2l; propionyl-CoA synthetase: acss3.
* Thiamin diphosphate + 2-Oxobutanoate => 2-(alpha-Hydroxypropyl)thiamine diphosphate. 2-Oxobutanoate + Thiamin diphosphate <=> 2-(alpha-Hydroxypropyl)thiamine diphosphate + CO2 (R10996, EC 1.2.4.4). Catalysed by 2-oxoisovalerate dehydrogenase E1 component subunit alpha: bckdha (125013210); 2-oxoisovalerate dehydrogenase E1 component subunit beta: bckdhb (125016663).
* 2-(alpha-Hydroxypropyl)thiamine diphosphate + Enzyme N6-(lipoyl)lysine <=> Enzyme N6-(S-propyldihydrolipoyl)lysine + Thiamin diphosphate (R10997, EC 1.2.4.4). Catalysed by 2-oxoisovalerate dehydrogenase E1 component subunit alpha: bckdha; 2-oxoisovalerate dehydrogenase E1 component subunit beta: bckdhb.
* Enzyme N6-(S-propyldihydrolipoyl)lysine => Enzyme N6-(dihydrolipoyl)lysine + Propanoyl-CoA. Propanoyl-CoA + Enzyme N6-(dihydrolipoyl)lysine <=> CoA + Enzyme N6-(S-propyldihydrolipoyl)lysine (R10998, EC 2.3.1.168). Catalysed by 2-oxoisovalerate dehydrogenase E2 component (dihydrolipoyl transacylase): dbt (125009423).
* Enzyme N6-(dihydrolipoyl)lysine => Enzyme N6-(lipoyl)lysine. Enzyme N6-(dihydrolipoyl)lysine + NAD+ <=> Enzyme N6-(lipoyl)lysine + NADH + H+ (R07618, EC 1.8.1.4). Catalysed by dihydrolipoyl dehydrogenase: dldh (125014961).
* beta-Alanine <=> 3-Oxopropanoate. beta-Alanine + 2-Oxoglutarate <=> 3-Oxopropanoate + L-Glutamate (R00908, EC 2.6.1.19). Catalysed by 4-aminobutyrate aminotransferase / (S)-3-amino-2-methylpropionate transaminase: abat (124997756).
* Acetyl-CoA => Malonyl-CoA. ATP + Acetyl-CoA + HCO3- <=> ADP + Orthophosphate + Malonyl-CoA (R00742, EC 6.4.1.2). Catalysed by acetyl-CoA carboxylase / biotin carboxylase 2: acacb (125011855); acetyl-CoA carboxylase / biotin carboxylase 1: acaca (125020738).
* Malonyl-CoA => Acetyl-CoA. Malonyl-CoA <=> Acetyl-CoA + CO2 (R00233, EC 4.1.1.9). Catalysed by malonyl-CoA decarboxylase: mlycd (125015198).
* (S)-Methylmalonyl-CoA => Propanoyl-CoA. (S)-Methylmalonyl-CoA <=> Propanoyl-CoA + CO2 (R00923, EC 4.1.1.-). Catalysed by ethylmalonyl-CoA/methylmalonyl-CoA decarboxylase: echdc1 (125015767).
* (S)-Methylmalonate semialdehyde => Propanoyl-CoA. (S)-Methylmalonate semialdehyde + CoA + NAD+ <=> Propanoyl-CoA + CO2 + NADH + H+ (R00935, EC 1.2.1.27). Catalysed by malonate-semialdehyde dehydrogenase (acetylating) / methylmalonate-semialdehyde dehydrogenase: 124998974, aldh6a1.
* Succinate <=> Succinyl-CoA. GTP + Succinate + CoA <=> GDP + Orthophosphate + Succinyl-CoA (R00432, EC 6.2.1.4). Catalysed by succinyl-CoA synthetase alpha subunit: suclg1 (125004548); succinyl-CoA synthetase beta subunit: suclg2 (125007168), sucla2 (125017522).
* 2-Hydroxybutanoic acid <=> 2-Oxobutanoate. 2-Hydroxybutanoic acid + NAD+ <=> 2-Oxobutanoate + NADH + H+ (R01000, EC 1.1.1.27). Catalysed by L-lactate dehydrogenase: ldhba (125000004), ldha (125014672), ldhbb (125015566).

Compounds on the reference map, across all species
Acetyl-CoA; Oxaloacetate; Succinate; Thiamin diphosphate; Malonyl-CoA; Succinyl-CoA; beta-Alanine; Propanoyl-CoA; 2-Oxobutanoate; Glycerone phosphate; Propanoate; (S)-Lactate; 3-Oxopropanoate; (S)-Lactaldehyde; Propanal; Acrylic acid; Methylglyoxal; Propane-1,2-diol; (S)-Methylmalonyl-CoA; Propynoate; Lactoyl-CoA; Propenoyl-CoA; 3-Hydroxypropanoate; (R)-Methylmalonyl-CoA; Methylmalonate; 2-Methylcitrate; beta-Alanyl-CoA; Propanoyl phosphate; (Z)-But-2-ene-1,2,3-tricarboxylate; (2S,3R)-3-Hydroxybutane-1,2,3-tricarboxylate; Hydroxyacetone; 3-Hydroxypropionyl-CoA; Propane-1-ol; Propionyladenylate; 2-Hydroxybutanoic acid; 3-Oxopropionyl-CoA; (S)-Methylmalonate semialdehyde; Enzyme N6-(lipoyl)lysine; Enzyme N6-(dihydrolipoyl)lysine; 2-(alpha-Hydroxypropyl)thiamine diphosphate; Enzyme N6-(S-propyldihydrolipoyl)lysine; 2-Methyl-trans-aconitate

Modules complete in this genome
* Propanoyl-CoA metabolism, propanoyl-CoA => succinyl-CoA (M00741)

Related pathways
* Glycolysis / Gluconeogenesis; Citrate cycle (TCA cycle); Glycine, serine and threonine metabolism; Cysteine and methionine metabolism; Valine, leucine and isoleucine degradation; beta-Alanine metabolism; Pyruvate metabolism; Pantothenate and CoA biosynthesis
